Organism: Rattus norvegicus (translated from human by orthology)
Modification: phosphorylation

Substrates and sites (the sources may list a subunit or partner of the modifying enzyme):
- Bcar1: Tyr132 [KEA, Li2012, PhosphoNetworks, SIGNOR, phosphoELM; PMID 12601080, 11019781]; Tyr226 [KEA, Li2012, PhosphoNetworks, SIGNOR, phosphoELM; PMID 12601080, 11019781]; Tyr226 [SIGNOR; PMID 11019781, 12601080]; Tyr253 [KEA, Li2012, PhosphoNetworks, SIGNOR, phosphoELM; PMID 12601080]; Tyr310 [KEA, Li2012, PhosphoNetworks, SIGNOR, phosphoELM; PMID 12601080]; Tyr347 [KEA, Li2012, PhosphoNetworks, SIGNOR, phosphoELM; PMID 12601080]; Tyr347 [SIGNOR; PMID 12601080]; Tyr404 [KEA, Li2012, PhosphoNetworks, SIGNOR, phosphoELM; PMID 12601080]; Tyr404 [SIGNOR; PMID 12601080]; Tyr414 [KEA, PhosphoNetworks, SIGNOR, phosphoELM; PMID 12601080]; Tyr425 [SIGNOR; PMID 12601080]; Tyr508 [KEA, PhosphoNetworks, SIGNOR, phosphoELM; PMID 12601080]; Tyr508 [SIGNOR; PMID 12601080]
- Cttn: Tyr405 [SIGNOR; PMID 12601080]
- [this protein]: Tyr154 [SIGNOR; PMID 8443592]; Tyr280 [SIGNOR; PMID 12601080]; Tyr307 [SIGNOR; PMID 8443592]; Tyr463 [SIGNOR; PMID 19224897, 8622701]; Tyr560 [KEA, PhosphoSite, RLIMS-P, Reactome, SIGNOR, phosphoELM; PMID 12601080, 8622701, 9880324, 16507368]; Tyr561 [BEL-Large-Corpus, KEA, PhosphoSite, Reactome, SIGNOR, phosphoELM; PMID 12601080, 8622701, 9880324, 15212693]; Tyr583 [SIGNOR; PMID 19224897, 8622701]; Tyr584 [KEA; PMID 11459840, 12181353, 7516330, 8622701, 9880324]; Tyr585 [SIGNOR; PMID 19224897, 8622701]; Tyr605 [SIGNOR; PMID 12601080]; Tyr637 [KEA, PhosphoSite, Reactome, SIGNOR, phosphoELM; PMID 12601080, 8622701, 9880324, 19224897]; Tyr653 [SIGNOR; PMID 8622701]; Tyr654 [SIGNOR; PMID 8622701]; Tyr673 [BEL-Large-Corpus, KEA, Li2012, PhosphoSite, RLIMS-P, Reactome, SIGNOR, phosphoELM; PMID 12601080, 8622701, 9880324, 12181353, 15212693, 19224897]; Tyr683 [KEA, Reactome; PMID 11459840]; Tyr730 [SIGNOR; PMID 19224897, 8622701]; Tyr766 [SIGNOR; PMID 19224897]
- Frs2: Tyr306 [KEA; PMID 9632781]; Tyr349 [KEA; PMID 9632781]
- Idh1: Tyr42 [PhosphoSite, Sparser; PMID 30862724]
- Ldha: Tyr83 [SIGNOR; PMID 21969607]
- Nde1: Tyr90 [PhosphoSite]; Tyr279 [PhosphoSite]
- Nlgn1: Tyr782 [PhosphoSite]
- Pdha1: Tyr301 [PhosphoSite]
- Pdk1: Tyr136 [SIGNOR; PMID 22195962]; Tyr241 [SIGNOR; PMID 22195962]; Tyr242 [SIGNOR; PMID 22195962]
- Pdp1: Tyr94 [PhosphoSite, SIGNOR; PMID 24962578]; Tyr381 [PhosphoSite, Sparser; PMID 24486017]
- Pkm: Tyr105 [PhosphoSite, REACH, RLIMS-P, Sparser; PMID 22859060, 24099138, 26959741, 27045080, 28418088, 29190880, 29910687, 30890936, 34359752]
- Plcg1: Tyr771 [KEA, Li2012, NCI-PID; PMID 12601080, 15144186, 15592455, 16038803, 1689310, 1708307, 7682059, 8657103, 8050374, 9052794]; Tyr783 [KEA, NCI-PID, PhosphoNetworks; PMID 12601080, 16038803, 16126727, 16153436, 1689310, 1708307, 7682059, 8657103, 8885868, 8050374, 9052794]; Tyr1253 [BEL-Large-Corpus, KEA, NCI-PID; PMID 12601080, 15144186, 1689310, 17081983, 1708307, 7682059, 8885868, 15212693, 8050374, 9052794]
- Stat3: Tyr705 [PhosphoSite]
- Syncrip: Tyr283 [SIGNOR; PMID 12601080]; Tyr373 [KEA, PhosphoSite, SIGNOR, phosphoELM; PMID 12601080]
- Zdhhc3: Tyr18 [PhosphoSite]

Enzyme: Fgfr1